Post-translational protein modification

Organism: Drosophila melanogaster
Source: Reactome R-DME-597592; GO: post-translational protein modification (GO:0043687)

Inferred computationally, by protein orthology, from the curated human pathway; names of forms and residue numbers follow that pathway's proteins.

Parent pathway: Metabolism of proteins
Child pathways:
- Deubiquitination
- Post-translational modification: synthesis of GPI-anchored proteins
- SUMOylation
- O-linked glycosylation
- Protein ubiquitination
- Gamma carboxylation, hypusinylation, hydroxylation, and arylsulfatase activation
- Protein methylation
- Protein lipoylation
- Proteasome assembly
- RAB geranylgeranylation
- Neddylation
- Asparagine N-linked glycosylation
- Post-translational protein phosphorylation

Participating genes (sub-pathways included) (729): 128up, A0A0B4KF30, A0A6M3QGH5, Acp76A, Act5C, Ada2b, Ada3, AdamTS-A, AdamTS-B, Aladin, Alg1, Alg12, Alg13, Alg14, Alg2, Alg3, Alg7, Alg9, Ank, Ank2, Apc, Appl, Arf1, Arf4, ArfGAP1, ArfGAP3, Arp1, Arp10, Arp5, Arp8, Arr1, Arr2, Art3, Asx, Atg6, Atu, Bap55, Bet1, Bet3, Bet5, Blm, Bre1, C1GalTA, CG10000, CG10395, CG10516, CG10694, CG10947, CG11200, CG11247, CG11658, CG11885, CG11970, CG12096, CG12106, CG12290, CG12321, CG12594, CG12659, CG1307, CG13088, CG13319, CG13526, CG13937, CG13950, CG14015, CG14024, CG14220, CG1523, CG15771, CG1578, CG17065, CG17068, CG17139, CG17140, CG17328, CG17385, CG17493, CG17739, CG17754, CG17883, CG18004, CG1812, CG18558, CG18787, CG2224, CG2247, CG2574, CG2924, CG2975, CG2983, CG30036, CG30037, CG3038, CG3104, CG31145, CG3119, CG31637, CG31743, CG31776, CG31802, CG31855, CG31960, CG32085, CG32110, CG32191, CG32202, CG32373, CG32500, CG32683, CG33969, CG34039, CG34056, CG34057, CG34452, CG3792, CG3894, CG3909, CG40045, CG42233, CG42272, CG42813, CG43120, CG43366, CG4968, CG5111, CG5214, CG5440, CG5510, CG5515, CG5961, CG6195, CG6420, CG6678, CG6724, CG6966, CG7049, CG7148, CG7168, CG7220, CG7275, CG7304, CG7402, CG7408, CG7579, CG7656, CG7840, CG7889, CG8001, CG8188, CG8209, CG8635, CG8646, CG8708, CG8892, CG9003, CG9062, CG9067, CG9095, CG9109, CG9154, CG9175, CG9297, CG9536, CG9550, CG9588, CG9643, CG9945, CG9951, CHES-1-like, CHOp24, CSN1b, CSN3, CSN4, CSN5, CSN6, CSN7, CSN8, CYLD, CaBP1, Caf1-55, Calr, Cand1, Ccn, Charon, Cnx99A, Cog1, Cog2, Cog3, Cog4, Cog6, Cog7, Cog8, Cp110, Csas, CtBP, Ctr9, Cul1, Cul2, Cul3, Cul4, Cul5, CycA, DCTN2-p50, DCTN3-p24, DCTN4-p62, DCTN5-p25, DCTN6-p27, Dad, Dbct, Den1, Der-1, Det, Dg, Dhc64C, Dhdds, Dhps, Dif, Dlic, Dolk, Dph1, Dph2, Dph3, Dph5, Dpm1, Dpm2, Dpm3, Dred, ENGase, ERR, ERp60, EcR, Eip75B, EloB, EloC, FBXO11, Fbw5, Fbxl4, Fbxl7, Fdx2, Fem-1, FoxK, FucT6, FucTA, Fuca, GATAd, GATAe, GCS2beta, GM130, GalT1, Gcn5, Gfat1, Gfat2, GluRIB, Gmd, Gmer, Gmppa, Gmppb, Gnpnat, Gos28, Gp210, Gp93, Grasp65, HDAC4, Hasp, Hcf, Hex-A, Hex-C, Hex-t1, Hex-t2, His2B, His4, Hml, HnRNP-K, Hr3, Hr96, Hrs, Icmt, Ide, Incenp, Ino80, JMJD4, JMJD5, JMJD6, JMJD7, Josd, KdelR, Keap1, Ktl, LSm-4, Las, Lipt1, Lipt2, Lis-1, MFS10, MTA1-like, Mad, Mco1, Mco3, Mco4, Med, Membrin, Mgat1, Mgat2, Mgat3, Mgat4a, Mgat4b, Mgtor, Miro, Mnn1, Mp, Mpi, Mul1, Mvd, NANS, ND-ACP, NO66, NUCB1, Nagk, Ndc1, Nedd8, Nipped-A, Nlp, Notum, Npl4, Nsf2, Nup107, Nup133, Nup153, Nup154, Nup160, Nup188, Nup205, Nup214, Nup35, Nup358, Nup37, Nup43, Nup44A, Nup50, Nup54, Nup58, Nup62, Nup75, Nup93-2, Nup98-96, O-fut2, Octbeta1R, Octbeta2R, Octbeta3R, P58IPK, PAPLA1, PIG-A, PIG-B, PIG-C, PIG-F, PIG-G, PIG-H, PIG-L, PIG-M, PIG-N, PIG-P, PIG-Q, PIG-V, PIG-Wb, PIG-X, PIG-Z, PRL-1, PSMG1, Pc, Pdi, Pex10, Pex12, Pex13, Pex14, Pex5, Pgant1, Pgant2, Pgant3, Pgant35A, Pgant4, Pgant5, Pgant6, Pgant7, Pgant8, Pmm2, Pngl, Pomp, Porin2, Ppa, Prosalpha1, Prosalpha2, Prosalpha3, Prosalpha4, Prosalpha4T1, Prosalpha4T2, Prosalpha5, Prosalpha6, Prosalpha7, Prosbeta1, Prosbeta2, Prosbeta2R1, Prosbeta2R2, Prosbeta3, Prosbeta4, Prosbeta5, Prosbeta5R1, Prosbeta5R2, Prosbeta7, Pten, Ptip, Qsox1, REG, Rab1, Rab10, Rab11, Rab14, Rab18, Rab19, Rab2, Rab21, Rab23, Rab26, Rab27, Rab3, Rab30, Rab32, Rab35, Rab39, Rab4, Rab40, Rab5, Rab6, Rab7, Rab8, Rab9, Rab9D, Rab9Db, Rab9E, Rab9Fa, Rab9Fb, RabGGTa, RabGGTb, RabX2, RabX5, RabX6, Rad23, Rae1, RanGAP, Rbbp5, Rcd5, Rep, Rho1, Roc1a, Roc2, RpL40, RpL8, RpS2, RpS23, RpS27A, RpS6, Rpn1, Rpn10, Rpn11, Rpn12, Rpn13, Rpn2, Rpn3, Rpn5, Rpn6, Rpn7, Rpn8, Rpn9, Rpt1, Rpt2, Rpt3, Rpt4, Rpt5, Rpt6, S1P, SCCRO, SCCRO3, SCCRO4, SIDL, SPARC, Saf-B, Samuel, Sar1, Sce, Scm, Sdc, Sdic1, Sdic2, Sdic3, Sdic4, SdicC, Sec13, Sec23, Sec24AB, Sec24CD, Sec31, Sema5c, Sfmbt, SiaT, Skp2, SkpA, Slh, Smox, Smurf, Socs36E, Socs44A, Spn100A, Spn27A, Spn28B, Spn28Da, Spn28Db, Spn28F, Spn31A, Spn38F, Spn42Da, Spn42Db, Spn42Dc, Spn42Dd, Spn42De, Spn43Aa, Spn43Ab, Spn43Ad, Spn47C, Spn53F, Spn55B, Spn75F, Spn77Ba, Spn77Bb, Spn77Bc, Spn85F, Spn88Ea, Spn88Eb, Sras, Stam, Su(var)2-10, Sumo, Syx17, Syx5, TER94, Taf10b, Taf5, Taf9, Tango1, Tango14, Tdg, Tom20, Tom70, Top2, TpnC25D, TpnC4, TpnC41C, TpnC47D, TpnC73F, Traf-like, Traf6, Trs20, Trs23, Trs31, Trs33, Tsf1, Tsf2, Tsf3, Tsp, Tusp, U2af50, Uba1, Ubc10, Ubc2, Ubc4, Ubc6, Ubc7, UbcE2H, UbcE2M, Ubi-p5E, Ubi-p63E, Uch, Uch-L5, Ufd1, Ulp1, Usp12-46, Usp14, Usp2, Usp20-33, Usp30, Usp5, Usp7, Usp8, Vhl, Vlet, Ykt6, Yod1, adp, alien, alpha-Man-IIa, alpha-Man-IIb, alpha-Man-Ia, alpha-Man-Ic, alpha-Spec, alpha4GT1, alpha4GT2, alphaCOP, alphaSnap, atms, aurA, aurB, aust, axed, azot, babo, bai, beta'COP, beta-Spec, beta4GalNAcTA, beta4GalNAcTB, betaCOP, bmm, bnl, brn, brun, btd, caly, can, cnc, cni, ctp, dally, dbo, deltaCOP, dl, dob, dpp, drpr, dtn, dve, eEF1alpha2, eEF2, eEF5, eRF1, eca, eff, eg, epsilonCOP, ergic53, faf, foxo, ftz-f1, fws, gammaCOP, gammaSnap1, garz, gny, gogo, gol, grn, gus, hig, hyx, kel, key, kni, knrl, krz, kst, kuz, l(2)dtl, l(3)L1231, loh, lwr, m-cup, mbo, mei-P26, mesh, mmy, mspo, mu2, muc, nac, nec, nero, nompC, nop5, not, nst, p115, p24-1, p24-2, p53, park, pho, pic, pont, porin, ppl, puf, rgn, rt, scf, scny, sima, sina, slpr, srp, stg, stl, stops, sud1, sw, sxc, tgy, trbd, tw, twe, vex, vih, wap, wcy, wda, wds, wfs1, wol, wwk, xit, zda, zetaCOP